Carbohydrate-active enzymes of one genome, by CAZy family (locus or protein name [GenBank protein]).
Glycoside Hydrolases (GH) in 48 proteins; GlycosylTransferases (GT) in 39 proteins; Carbohydrate Esterases (CE) in 4 proteins; Auxiliary Activitys (AA) in 1 proteins; Carbohydrate-Binding Modules (CBM) in 19 proteins

GH1
  LCEOLIKB_02025 (BglC) [CAJ1837871.1]
GH2
  LCEOLIKB_04241 (EbgA) [CAJ1920826.1]
  LCEOLIKB_00296 (LacZ) [CAJ1775089.1]
GH3
  LCEOLIKB_01706 (BglB) [CAJ1825811.1]
GH9
  LCEOLIKB_01288 [CAJ1810194.1]
GH13
  LCEOLIKB_03585 [CAJ1899424.1]
  LCEOLIKB_01217 (MalL) [CAJ1807780.1]
  LCEOLIKB_03225 (MalS) [CAJ1884444.1]
  LCEOLIKB_00573 (TreC) [CAJ1784484.1]
  LCEOLIKB_03937 (NplT) [CAJ1912095.1]
  LCEOLIKB_03138 (TaM) [CAJ1881067.1]
GH18+CBM5+CBM5
  LCEOLIKB_03445 [CAJ1894146.1]
GH19
  LCEOLIKB_02537 [CAJ1857239.1]
GH19+CBM5
  LCEOLIKB_02294 [CAJ1847972.1]
GH20
  LCEOLIKB_02885 (ChB) [CAJ1870963.1]
  LCEOLIKB_01286 (ExoI) [CAJ1810108.1]
GH23
  LCEOLIKB_02855 (SlT) [CAJ1869819.1]
  LCEOLIKB_02625 (Mltf_2) [CAJ1860581.1]
  LCEOLIKB_03469 (Mltf_4) [CAJ1894963.1]
  LCEOLIKB_00608 (MltC) [CAJ1785592.1]
  LCEOLIKB_02378 (Mltf_1) [CAJ1851255.1]
  LCEOLIKB_04082 (Mltf_5) [CAJ1916524.1]
  LCEOLIKB_03139 (Mltf_3) [CAJ1881108.1]
GH23+CBM50+CBM50+CBM50
  LCEOLIKB_02849 (MltD) [CAJ1869560.1]
GH32
  LCEOLIKB_01415 (ScrB) [CAJ1814853.1]
GH36
  LCEOLIKB_02488 [CAJ1855479.1]
  LCEOLIKB_03624 [CAJ1900881.1]
GH42
  LCEOLIKB_03085 (BglY) [CAJ1878952.1]
GH53
  LCEOLIKB_03093 (Ganb_3) [CAJ1879312.1]
  LCEOLIKB_03086 (Ganb_2) [CAJ1878995.1]
  LCEOLIKB_03083 (Ganb_1) [CAJ1878860.1]
GH63
  LCEOLIKB_01270 (YgjK) [CAJ1809533.1]
GH73
  LCEOLIKB_01538 (FlgJ) [CAJ1819437.1]
GH77
  LCEOLIKB_00770 (MalQ) [CAJ1791224.1]
GH84
  LCEOLIKB_02941 [CAJ1873205.1]
GH102
  LCEOLIKB_02266 (MltA) [CAJ1846825.1]
GH103
  LCEOLIKB_01130 [CAJ1804317.1]
  LCEOLIKB_02873 (MltB) [CAJ1870476.1]
  LCEOLIKB_02067 [CAJ1839405.1]
GHnc
  LCEOLIKB_03727 [CAJ1904846.1]
  LCEOLIKB_03817 [CAJ1908027.1]
GT1
  LCEOLIKB_03539 [CAJ1897676.1]
  LCEOLIKB_01107 (RebG) [CAJ1803336.1]
GT2
  LCEOLIKB_00993 [CAJ1799151.1]
  LCEOLIKB_04273 [CAJ1921502.1]
  LCEOLIKB_03431 (ArnC) [CAJ1893618.1]
  LCEOLIKB_00230 [CAJ1772907.1]
  LCEOLIKB_03222 [CAJ1884349.1]
  LCEOLIKB_00235 [CAJ1773010.1]
  LCEOLIKB_02717 [CAJ1864294.1]
  LCEOLIKB_00232 [CAJ1772951.1]
  LCEOLIKB_01489 [CAJ1817595.1]
  LCEOLIKB_01493 (TuaG) [CAJ1817683.1]
GT4
  LCEOLIKB_01491 (Gtfa_2) [CAJ1817640.1]
  LCEOLIKB_00234 (Gtfa_1) [CAJ1773003.1]
GT4+CE4
  LCEOLIKB_00173 [CAJ1770969.1]
GT5
  LCEOLIKB_00593 (GlgA) [CAJ1785057.1]
GT9
  LCEOLIKB_00177 [CAJ1771084.1]
  LCEOLIKB_04272 (RfaF) [CAJ1921476.1]
  LCEOLIKB_04274 [CAJ1921524.1]
  LCEOLIKB_00126 [CAJ1769380.1]
GT19
  LCEOLIKB_03253 (LpxB) [CAJ1885605.1]
GT25
  LCEOLIKB_00175 [CAJ1771039.1]
GT28
  LCEOLIKB_00508 (MurG) [CAJ1782186.1]
GT30
  LCEOLIKB_04271 (WaaA) [CAJ1921452.1]
GT35
  LCEOLIKB_02358 (MalP) [CAJ1850448.1]
GT51
  LCEOLIKB_02697 (PbpC) [CAJ1863526.1]
  LCEOLIKB_01194 (MrcA) [CAJ1806970.1]
  LCEOLIKB_00856 (MrcB) [CAJ1794477.1]
  LCEOLIKB_02061 (MtgA) [CAJ1839158.1]
GT83
  LCEOLIKB_03434 (Arnt_2) [CAJ1893708.1]
GT104
  LCEOLIKB_01162 [CAJ1805596.1]
GT107+GT107
  LCEOLIKB_02719 [CAJ1864384.1]
GT119
  LCEOLIKB_01132 (Mrdb_2) [CAJ1804405.1]
  LCEOLIKB_00507 (FtsW) [CAJ1782147.1]
  LCEOLIKB_01131 (Mrdb_1) (fragment) [CAJ1804362.1]
GT121
  LCEOLIKB_00174 [CAJ1771005.1]
GT132
  LCEOLIKB_01490 [CAJ1817599.1]
GTnc
  LCEOLIKB_03224 [CAJ1884402.1]
  LCEOLIKB_00222 [CAJ1772661.1]
CE9
  LCEOLIKB_03622 (AgaA) [CAJ1900803.1]
  LCEOLIKB_02888 (NagA) [CAJ1871091.1]
CE11
  LCEOLIKB_00513 (LpxC) [CAJ1782385.1]
AA10+CBM73
  LCEOLIKB_03822 (GbpA) [CAJ1908179.1]
CBM5+GH19+CBM73
  LCEOLIKB_03443 [CAJ1894067.1]
CBM34+GH13
  LCEOLIKB_00246 (MalZ) [CAJ1773429.1]
CBM41+CBM48+GH13
  LCEOLIKB_03802 (Glgx_3) [CAJ1907567.1]
CBM48+GH13
  LCEOLIKB_00771 (GlgB) [CAJ1791264.1]
  LCEOLIKB_00772 (Glgx_1) [CAJ1791303.1]
  LCEOLIKB_02323 (Glgx_2) [CAJ1849053.1]
CBM50
  LCEOLIKB_04186 [CAJ1919611.1]
  LCEOLIKB_03505 [CAJ1896367.1]
CBM50+CBM50
  LCEOLIKB_03599 (NlpD) [CAJ1899892.1]
CBM73+GH18+CBM5
  LCEOLIKB_00945 [CAJ1797368.1]
CBMnc
  LCEOLIKB_00113 [CAJ1768962.1]
  LCEOLIKB_03758 [CAJ1905969.1]

Together, these records describe Aeromonas hydrophila isolate KMC2U.